Organism: Bifidobacterium moukalabense DSM 27321. Proteins placed by automatic annotation (unreviewed entries).

Sub-pathway: L-serine from 3-phospho-D-glycerate
Step 1 of 3: phosphoglycerate dehydrogenase (EC 1.1.1.95); 2-oxoglutarate reductase (EC 1.1.1.399). Genes: BMOU_0287 (W4NB13)
  (2R)-3-phosphoglycerate + NAD(+) = 3-phosphooxypyruvate + NADH + H(+) [RHEA:12641]
  (R)-2-hydroxyglutarate + NAD(+) = 2-oxoglutarate + NADH + H(+) [RHEA:49612]
Step 2 of 3: phosphoserine transaminase (EC 2.6.1.52). Genes: BMOU_1799 (W4N8X7)
  O-phospho-L-serine + 2-oxoglutarate = 3-phosphooxypyruvate + L-glutamate [RHEA:14329]
  4-(phosphooxy)-L-threonine + 2-oxoglutarate = (R)-3-hydroxy-2-oxo-4-phosphooxybutanoate + L-glutamate [RHEA:16573]
Step 3 of 3: phosphoserine phosphatase (EC 3.1.3.3). Genes: BMOU_1995 (W4N7W1)
  O-phospho-D-serine + H2O = D-serine + phosphate [RHEA:24873]
  O-phospho-L-serine + H2O = L-serine + phosphate [RHEA:21208]

Pathway: L-serine biosynthesis (amino-acid biosynthesis) in Bifidobacterium moukalabense DSM 27321.
